Pentose phosphate pathway in Diaporthe ampelina

Class: Carbohydrate degradation. Proteins placed by automatic annotation (unreviewed entries).

Sub-pathway: D-ribose 5-phosphate from D-ribulose 5-phosphate (non-oxidative stage)
Step 1 of 1: ribose-5-phosphate isomerase (EC 5.3.1.6). Genes: UCDDA912_g04593 (A0A0G2FN45)
  aldehydo-D-ribose 5-phosphate = D-ribulose 5-phosphate [RHEA:14657]

Sub-pathway: D-glyceraldehyde 3-phosphate and beta-D-fructose 6-phosphate from D-ribose 5-phosphate and D-xylulose 5-phosphate (non-oxidative stage)
Step 2 of 3: transaldolase (EC 2.2.1.2). Genes: UCDDA912_g05040 (A0A0G2I4Y1)
  D-sedoheptulose 7-phosphate + D-glyceraldehyde 3-phosphate = D-erythrose 4-phosphate + beta-D-fructose 6-phosphate [RHEA:17053]

Sub-pathway: D-ribulose 5-phosphate from D-glucose 6-phosphate (oxidative stage)
Step 1 of 3: glucose-6-phosphate dehydrogenase (NADP(+)) (EC 1.1.1.49); glucose-6-phosphate dehydrogenase [NAD(P)(+)] (EC 1.1.1.363). Genes: UCDDA912_g03931 (A0A0G2FQ14)
  D-glucose 6-phosphate + NADP(+) = 6-phospho-D-glucono-1,5-lactone + NADPH + H(+) [RHEA:15841]
Step 2 of 3: 6-phosphogluconolactonase (EC 3.1.1.31). Genes: UCDDA912_g09099 (A0A0G2HS39)
  6-phospho-D-glucono-1,5-lactone + H2O = 6-phospho-D-gluconate + H(+) [RHEA:12556]
Step 3 of 3: phosphogluconate dehydrogenase (NADP(+)-dependent, decarboxylating) (EC 1.1.1.44). Genes: UCDDA912_g01650 (A0A0G2FVY2)
  6-phospho-D-gluconate + NADP(+) = D-ribulose 5-phosphate + CO2 + NADPH [RHEA:10116]

Sub-pathway: D-xylulose 5-phosphate from D-ribulose 5-phosphate (non-oxidative stage)
Step 1 of 1: ribulose-phosphate 3-epimerase (EC 5.1.3.1). Genes: UCDDA912_g02963 (A0A0G2IBH6)
  D-ribulose 5-phosphate = D-xylulose 5-phosphate [RHEA:13677]

Not placed at a step:
Other members. Genes: UCDDA912_g09264 (A0A0G2F9B7)
